Pathway: Purine metabolism - Mycolicibacterium senegalense
KEGG pathway msen00230
Organism: Mycolicibacterium senegalense (Prokaryotes > Bacteria > Actinomycetota > Mycolicibacterium)
The steps and any description are KEGG's general ones. This genome's genes are matched to them by orthology.
Class: Metabolism > Nucleotide metabolism

De novo purine biosynthesis, PRPP + glutamine => IMP (module M00048, complete in this genome):
Step 1: 5-Phospho-alpha-D-ribose 1-diphosphate + L-Glutamine => 5-Phosphoribosylamine. 5-Phosphoribosylamine + Diphosphate + L-Glutamate <=> L-Glutamine + 5-Phospho-alpha-D-ribose 1-diphosphate + H2O (R01072, EC 2.4.2.14). Catalysed by amidophosphoribosyltransferase: purF (K3U95_24485).
Step 2: 5-Phosphoribosylamine => 5'-Phosphoribosylglycinamide. ATP + 5-Phosphoribosylamine + Glycine <=> ADP + Orthophosphate + 5'-Phosphoribosylglycinamide (R04144, EC 6.3.4.13). Catalysed by phosphoribosylamine---glycine ligase: purD (K3U95_24660).
Step 3: 5'-Phosphoribosylglycinamide => 5'-Phosphoribosyl-N-formylglycinamide. 10-Formyltetrahydrofolate + 5'-Phosphoribosylglycinamide <=> Tetrahydrofolate + 5'-Phosphoribosyl-N-formylglycinamide (R04325, EC 2.1.2.2). Catalysed by phosphoribosylglycinamide formyltransferase 1: purN (K3U95_23060). Alternatively: Formate + ATP + 5'-Phosphoribosylglycinamide <=> ADP + Orthophosphate + 5'-Phosphoribosyl-N-formylglycinamide (R06974, EC 6.3.1.21). Catalysed by phosphoribosylglycinamide formyltransferase 2: purT (K3U95_03720).
Step 4: 5'-Phosphoribosyl-N-formylglycinamide => 2-(Formamido)-N1-(5'-phosphoribosyl)acetamidine. ATP + 5'-Phosphoribosyl-N-formylglycinamide + L-Glutamine + H2O <=> ADP + Orthophosphate + 2-(Formamido)-N1-(5'-phosphoribosyl)acetamidine + L-Glutamate (R04463, EC 6.3.5.3). Catalysed by phosphoribosylformylglycinamidine synthase subunit PurS: purS (K3U95_24565); phosphoribosylformylglycinamidine synthase subunit PurQ / glutaminase: purQ (K3U95_24560); phosphoribosylformylglycinamidine synthase subunit PurL: purL (K3U95_24520).
Step 5: 2-(Formamido)-N1-(5'-phosphoribosyl)acetamidine => Aminoimidazole ribotide. ATP + 2-(Formamido)-N1-(5'-phosphoribosyl)acetamidine <=> ADP + Orthophosphate + Aminoimidazole ribotide (R04208, EC 6.3.3.1). Catalysed by phosphoribosylformylglycinamidine cyclo-ligase: purM (K3U95_24480).
Step 6: Aminoimidazole ribotide => 5-Carboxyamino-1-(5-phospho-D-ribosyl)imidazole. ATP + Aminoimidazole ribotide + HCO3- <=> ADP + Orthophosphate + 5-Carboxyamino-1-(5-phospho-D-ribosyl)imidazole (R07404, EC 6.3.4.18). Catalysed by 5-(carboxyamino)imidazole ribonucleotide synthase: K3U95_20500.
Step 7: 5-Carboxyamino-1-(5-phospho-D-ribosyl)imidazole <=> 1-(5-Phospho-D-ribosyl)-5-amino-4-imidazolecarboxylate (R07405, EC 5.4.99.18). Catalysed by 5-(carboxyamino)imidazole ribonucleotide mutase: purE (K3U95_20495).
Step 8: 1-(5-Phospho-D-ribosyl)-5-amino-4-imidazolecarboxylate <=> 1-(5'-Phosphoribosyl)-5-amino-4-(N-succinocarboxamide)-imidazole. ATP + 1-(5-Phospho-D-ribosyl)-5-amino-4-imidazolecarboxylate + L-Aspartate <=> ADP + Orthophosphate + 1-(5'-Phosphoribosyl)-5-amino-4-(N-succinocarboxamide)-imidazole (R04591, EC 6.3.2.6). Catalysed by phosphoribosylaminoimidazole-succinocarboxamide synthase: K3U95_24610.
Step 9: 1-(5'-Phosphoribosyl)-5-amino-4-(N-succinocarboxamide)-imidazole <=> 1-(5'-Phosphoribosyl)-5-amino-4-imidazolecarboxamide. 1-(5'-Phosphoribosyl)-5-amino-4-(N-succinocarboxamide)-imidazole <=> Fumarate + 1-(5'-Phosphoribosyl)-5-amino-4-imidazolecarboxamide (R04559, EC 4.3.2.2). Catalysed by adenylosuccinate lyase: purB (K3U95_24635).
Step 10: 1-(5'-Phosphoribosyl)-5-amino-4-imidazolecarboxamide => 1-(5'-Phosphoribosyl)-5-formamido-4-imidazolecarboxamide. 10-Formyltetrahydrofolate + 1-(5'-Phosphoribosyl)-5-amino-4-imidazolecarboxamide <=> Tetrahydrofolate + 1-(5'-Phosphoribosyl)-5-formamido-4-imidazolecarboxamide (R04560, EC 2.1.2.3). Catalysed by phosphoribosylaminoimidazolecarboxamide formyltransferase / IMP cyclohydrolase: purH (K3U95_23055).
Step 11: 1-(5'-Phosphoribosyl)-5-formamido-4-imidazolecarboxamide <=> IMP. IMP + H2O <=> 1-(5'-Phosphoribosyl)-5-formamido-4-imidazolecarboxamide (R01127, EC 3.5.4.10). Catalysed by phosphoribosylaminoimidazolecarboxamide formyltransferase / IMP cyclohydrolase: purH.

Adenine ribonucleotide degradation, AMP => Urate (module M00958, complete in this genome):
Step 1: AMP => IMP. Reaction R00181. No gene is listed for this step.
Step 2: IMP => Inosine. IMP + H2O <=> Inosine + Orthophosphate (R01126, EC 3.1.3.5). Catalysed by 5'-nucleotidase: K3U95_17980.
Step 3: From the substrate of step 1: AMP => Adenosine. AMP + H2O <=> Adenosine + Orthophosphate (R00183, EC 3.1.3.5). Catalysed by 5'-nucleotidase: K3U95_17980.
Step 4: Adenosine => Inosine. Adenosine + H2O <=> Inosine + Ammonia (R01560, EC 3.5.4.4). Catalysed by adenosine deaminase: K3U95_07965; purine-nucleoside/S-methyl-5'-thioadenosine phosphorylase / adenosine deaminase: pgeF (K3U95_15395).
Step 5: Inosine <=> Hypoxanthine. Inosine + Orthophosphate <=> Hypoxanthine + alpha-D-Ribose 1-phosphate (R01863, EC 2.4.2.1). Catalysed by purine-nucleoside phosphorylase: K3U95_08030; purine-nucleoside/S-methyl-5'-thioadenosine phosphorylase / adenosine deaminase: pgeF; purine/pyrimidine-nucleoside phosphorylase: K3U95_05245.
Step 6: Hypoxanthine => Xanthine. Hypoxanthine + NAD+ + H2O <=> Xanthine + NADH + H+ (R01768, EC 1.17.1.4). Catalysed by xanthine dehydrogenase YagR molybdenum-binding subunit: K3U95_16190, K3U95_03300; xanthine dehydrogenase YagS FAD-binding subunit: K3U95_16200, K3U95_03305; xanthine dehydrogenase YagT iron-sulfur-binding subunit: K3U95_16195, K3U95_03310.
Step 7: Xanthine => Urate. Xanthine + NAD+ + H2O <=> Urate + NADH + H+ (R02103, EC 1.17.1.4). Catalysed by xanthine dehydrogenase YagR molybdenum-binding subunit: K3U95_16190, K3U95_03300; xanthine dehydrogenase YagS FAD-binding subunit: K3U95_16200, K3U95_03305; xanthine dehydrogenase YagT iron-sulfur-binding subunit: K3U95_16195, K3U95_03310.

Guanine ribonucleotide biosynthesis, IMP => GDP,GTP (module M00050, complete in this genome):
Step 1: IMP => Xanthosine 5'-phosphate. IMP + NAD+ + H2O <=> Xanthosine 5'-phosphate + NADH + H+ (R01130, EC 1.1.1.205). Catalysed by IMP dehydrogenase: guaB (K3U95_07210), K3U95_07215.
Step 2: Xanthosine 5'-phosphate => GMP. ATP + Xanthosine 5'-phosphate + Ammonia <=> AMP + Diphosphate + GMP (R01230, EC 6.3.5.2). Catalysed by GMP synthase (glutamine-hydrolysing): guaA (K3U95_07600). Alternatively: ATP + Xanthosine 5'-phosphate + L-Glutamine + H2O <=> AMP + Diphosphate + GMP + L-Glutamate (R01231, EC 6.3.5.2). Catalysed by GMP synthase (glutamine-hydrolysing): guaA.
Step 3: GMP <=> GDP. ATP + GMP <=> ADP + GDP (R00332, EC 2.7.4.8). Catalysed by guanylate kinase: gmk (K3U95_11545).
Step 4: GDP <=> GTP. ATP + GDP <=> ADP + GTP (R00330, EC 2.7.4.6). Catalysed by nucleoside-diphosphate kinase: ndk (K3U95_10315).

Adenine ribonucleotide biosynthesis, IMP => ADP,ATP (module M00049, complete in this genome):
Step 1: IMP => N6-(1,2-Dicarboxyethyl)-AMP. GTP + IMP + L-Aspartate <=> GDP + Orthophosphate + N6-(1,2-Dicarboxyethyl)-AMP (R01135, EC 6.3.4.4). Catalysed by adenylosuccinate synthase: K3U95_03670.
Step 2: N6-(1,2-Dicarboxyethyl)-AMP => AMP. N6-(1,2-Dicarboxyethyl)-AMP <=> Fumarate + AMP (R01083, EC 4.3.2.2). Catalysed by adenylosuccinate lyase: purB.
Step 3: AMP <=> ADP. ATP + AMP <=> 2 ADP (R00127, EC 2.7.4.3). Catalysed by adenylate kinase: K3U95_06505.
Step 4: ADP <=> ATP. ATP + NDP <=> ADP + Nucleoside triphosphate (R00331, EC 2.7.4.6). Catalysed by nucleoside-diphosphate kinase: ndk.

Deoxyribonucleotide biosynthesis, ADP/GDP/CDP/UDP => dATP/dGTP/dCTP/dUTP (module M00053, complete in this genome):
Step 1: ADP => dADP. dADP + Thioredoxin disulfide + H2O <=> Thioredoxin + ADP (R02017, EC 1.17.4.1). Catalysed by ribonucleoside-diphosphate reductase alpha chain: nrdE (K3U95_18850); ribonucleoside-diphosphate reductase beta chain: nrdF (K3U95_12905), nrdF (K3U95_18670), K3U95_01495.
Step 2: dADP <=> dATP. ATP + dADP <=> ADP + dATP (R01137, EC 2.7.4.6). Catalysed by nucleoside-diphosphate kinase: ndk.
Step 3: New starting compound: GDP => dGDP. dGDP + Thioredoxin disulfide + H2O <=> GDP + Thioredoxin (R02019, EC 1.17.4.1). Catalysed by ribonucleoside-diphosphate reductase alpha chain: nrdE; ribonucleoside-diphosphate reductase beta chain: nrdF, K3U95_01495.
Step 4: dGDP <=> dGTP. ATP + dGDP <=> ADP + dGTP (R01857, EC 2.7.4.6). Catalysed by nucleoside-diphosphate kinase: ndk.
Step 5: New starting compound: CDP => dCDP. dCDP + Thioredoxin disulfide + H2O <=> Thioredoxin + CDP (R02024, EC 1.17.4.1). Catalysed by ribonucleoside-diphosphate reductase alpha chain: nrdE; ribonucleoside-diphosphate reductase beta chain: nrdF, K3U95_01495.
Step 6: dCDP => dCTP. ATP + dCDP <=> ADP + dCTP (R02326, EC 2.7.4.6). Catalysed by nucleoside-diphosphate kinase: ndk.
Step 7: New starting compound: UDP => dUDP. dUDP + Thioredoxin disulfide + H2O <=> Thioredoxin + UDP (R02018, EC 1.17.4.1). Catalysed by ribonucleoside-diphosphate reductase alpha chain: nrdE; ribonucleoside-diphosphate reductase beta chain: nrdF, K3U95_01495.
Step 8: dUDP => dUTP. ATP + dUDP <=> ADP + dUTP (R02331, EC 2.7.4.6). Catalysed by nucleoside-diphosphate kinase: ndk.

Guanine ribonucleotide degradation, GMP => Urate (module M00959, partly present):
Step 1: GMP => Guanosine. GMP + H2O <=> Guanosine + Orthophosphate (R01227, EC 3.1.3.5). Catalysed by 5'-nucleotidase: K3U95_17980.
Step 2: Guanosine <=> Guanine. Guanosine + Orthophosphate <=> Guanine + alpha-D-Ribose 1-phosphate (R02147, EC 2.4.2.1). Catalysed by purine-nucleoside phosphorylase: K3U95_08030; purine-nucleoside/S-methyl-5'-thioadenosine phosphorylase / adenosine deaminase: pgeF; purine/pyrimidine-nucleoside phosphorylase: K3U95_05245.
Step 3: Guanine => Xanthine. Reaction R01676. No gene is listed for this step.
Step 4: Xanthine => Urate. Reaction R02103 (K3U95_16190, K3U95_03300, K3U95_16200, K3U95_03305, K3U95_16195, K3U95_03310), as in step 7 of module M00958.

Further reactions:
  5-Hydroxy-2-oxo-4-ureido-2,5-dihydro-1H-imidazole-5-carboxylate => (S)-Allantoin. 5-Hydroxy-2-oxo-4-ureido-2,5-dihydro-1H-imidazole-5-carboxylate <=> (S)-Allantoin + CO2 (R06604, EC 4.1.1.97). Catalysed by 2-oxo-4-hydroxy-4-carboxy-5-ureidoimidazoline decarboxylase: K3U95_26070.
  (S)-Allantoin <=> Allantoate. (S)-Allantoin + H2O <=> Allantoate (R02425, EC 3.5.2.5). Catalysed by allantoinase: allB (K3U95_13090).
  D-Ribose 5-phosphate => 5-Phospho-alpha-D-ribose 1-diphosphate. ATP + D-Ribose 5-phosphate <=> AMP + 5-Phospho-alpha-D-ribose 1-diphosphate (R01049, EC 2.7.6.1). Catalysed by ribose-phosphate pyrophosphokinase: K3U95_22605.
  1-(5'-Phosphoribosyl)-5-amino-4-imidazolecarboxamide <=> 5-Amino-4-imidazolecarboxyamide. 1-(5'-Phosphoribosyl)-5-amino-4-imidazolecarboxamide + Diphosphate <=> 5-Amino-4-imidazolecarboxyamide + 5-Phospho-alpha-D-ribose 1-diphosphate (R04378, EC 2.4.2.7). Catalysed by adenine phosphoribosyltransferase: K3U95_11105.
  Hypoxanthine => IMP. IMP + Diphosphate <=> Hypoxanthine + 5-Phospho-alpha-D-ribose 1-diphosphate (R01132, EC 2.4.2.8). Catalysed by hypoxanthine phosphoribosyltransferase: hpt (K3U95_26045).
  Adenine <=> Deoxyadenosine. Deoxyadenosine + Orthophosphate <=> Adenine + 2-Deoxy-D-ribose 1-phosphate (R02557, EC 2.4.2.1). Catalysed by purine-nucleoside phosphorylase: K3U95_08030.
  dAMP <=> dADP. ATP + dAMP <=> ADP + dADP (R01547, EC 2.7.4.3). Catalysed by adenylate kinase: K3U95_06505.
  dAMP <=> Deoxyadenosine. dAMP + H2O <=> Deoxyadenosine + Orthophosphate (R02088, EC 3.1.3.5). Catalysed by 5'-nucleotidase: K3U95_17980.
  Deoxyadenosine => Deoxyinosine. Deoxyadenosine + H2O <=> Deoxyinosine + Ammonia (R02556, EC 3.5.4.4). Catalysed by adenosine deaminase: K3U95_07965.
  Deoxyinosine <=> Hypoxanthine. Deoxyinosine + Orthophosphate <=> Hypoxanthine + 2-Deoxy-D-ribose 1-phosphate (R02748, EC 2.4.2.1). Catalysed by purine-nucleoside phosphorylase: K3U95_08030.
  AMP <=> Adenine. AMP + Diphosphate <=> Adenine + 5-Phospho-alpha-D-ribose 1-diphosphate (R00190, EC 2.4.2.7). Catalysed by adenine phosphoribosyltransferase: K3U95_11105.
  Inosine => Hypoxanthine. Inosine + H2O <=> Hypoxanthine + D-Ribose (R01770, EC 3.2.2.1). Catalysed by purine nucleosidase: K3U95_07645.
  Adenosine <=> AMP. ATP + Adenosine <=> ADP + AMP (R00185, EC 2.7.1.20). Catalysed by adenosine kinase: K3U95_15625, K3U95_02070.
  Adenosine => Adenine. Adenosine + H2O <=> Adenine + D-Ribose (R01245, EC 3.2.2.1). Catalysed by purine nucleosidase: K3U95_07645.
  Adenosine <=> Adenine. Adenosine + Orthophosphate <=> Adenine + alpha-D-Ribose 1-phosphate (R01561, EC 2.4.2.1). Catalysed by purine-nucleoside phosphorylase: K3U95_08030; purine-nucleoside/S-methyl-5'-thioadenosine phosphorylase / adenosine deaminase: pgeF; purine/pyrimidine-nucleoside phosphorylase: K3U95_05245.
  Xanthine => Xanthosine 5'-phosphate. Xanthosine 5'-phosphate + Diphosphate <=> Xanthine + 5-Phospho-alpha-D-ribose 1-diphosphate (R02142, EC 2.4.2.8). Catalysed by hypoxanthine phosphoribosyltransferase: hpt.
  Xanthosine 5'-phosphate => Xanthosine. Xanthosine 5'-phosphate + H2O <=> Xanthosine + Orthophosphate (R02719, EC 3.1.3.5). Catalysed by 5'-nucleotidase: K3U95_17980.
  Xanthosine => Xanthine. Xanthosine + H2O <=> Xanthine + D-Ribose (R02143, EC 3.2.2.1). Catalysed by purine nucleosidase: K3U95_07645.
  Xanthosine <=> Xanthine. Xanthosine + Orthophosphate <=> Xanthine + alpha-D-Ribose 1-phosphate (R02297, EC 2.4.2.1). Catalysed by purine-nucleoside phosphorylase: K3U95_08030; purine/pyrimidine-nucleoside phosphorylase: K3U95_05245.
  (S)-Allantoin <=> (R)(-)-Allantoin (R03925, EC 5.1.99.3). Catalysed by allantoin racemase: K3U95_13080.
  (S)-Ureidoglycine => (S)-Ureidoglycolate. (S)-Ureidoglycine + H2O <=> (S)-Ureidoglycolate + Ammonia (R05554, EC 3.5.3.26). Catalysed by (S)-ureidoglycine aminohydrolase: K3U95_13075.
  Urea => HCO3- + Ammonia. Urea + 2 H2O <=> HCO3- + 2 Ammonia (R13420, EC 3.5.1.5). Catalysed by urease subunit alpha: K3U95_13950; urease subunit beta: K3U95_13955; urease subunit gamma: K3U95_13960.
  ADP => P1,P4-Bis(5'-adenosyl)tetraphosphate. ADP + ATP <=> Orthophosphate + P1,P4-Bis(5'-adenosyl)tetraphosphate (R00126, EC 2.7.7.53). Catalysed by ATP adenylyltransferase: K3U95_10935.
  ATP => AMP. ATP + H2O <=> AMP + Diphosphate (R00087, EC 3.6.1.9). Catalysed by nucleoside triphosphate diphosphatase: K3U95_22565.
  ATP => 3',5'-Cyclic AMP. ATP <=> 3',5'-Cyclic AMP + Diphosphate (R00089, EC 4.6.1.1). Catalysed by adenylate cyclase: K3U95_09150, K3U95_12515, K3U95_16265, K3U95_26280, K3U95_08150.
  GMP => IMP. IMP + Ammonia + NADP+ <=> GMP + NADPH + H+ (R01134, EC 1.7.1.7). Catalysed by GMP reductase: K3U95_13990.
  Guanosine => Guanine. Guanosine + H2O <=> Guanine + D-Ribose (R01677, EC 3.2.2.1). Catalysed by purine nucleosidase: K3U95_07645.
  Guanine => GMP. GMP + Diphosphate <=> Guanine + 5-Phospho-alpha-D-ribose 1-diphosphate (R01229, EC 2.4.2.8). Catalysed by hypoxanthine phosphoribosyltransferase: hpt.
  dGTP => dGMP. dGTP + H2O <=> dGMP + Diphosphate (R01855, EC 3.6.1.-). Catalysed by XTP/dITP diphosphohydrolase: rdgB (K3U95_08785).
  dGMP <=> Deoxyguanosine. dGMP + H2O <=> Deoxyguanosine + Orthophosphate (R01968, EC 3.1.3.5). Catalysed by 5'-nucleotidase: K3U95_17980.
  dGMP <=> dGDP. ATP + dGMP <=> ADP + dGDP (R02090, EC 2.7.4.8). Catalysed by guanylate kinase: gmk.
  N6-Succino-2-amino-2'-deoxyadenylate => dZMP. N6-Succino-2-amino-2'-deoxyadenylate <=> dZMP + Fumarate (R12851, EC 4.3.2.2). Catalysed by adenylosuccinate lyase: purB.
  dZMP => dZDP. dZMP + ATP <=> dZDP + ADP (R12852, EC 2.7.4.8). Catalysed by guanylate kinase: gmk.
  dZDP => dZTP. dZDP + ATP <=> dZTP + ADP (R12853, EC 2.7.4.6). Catalysed by nucleoside-diphosphate kinase: ndk.
  Deoxyguanosine <=> Guanine. Deoxyguanosine + Orthophosphate <=> Guanine + 2-Deoxy-D-ribose 1-phosphate (R01969, EC 2.4.2.1). Catalysed by purine-nucleoside phosphorylase: K3U95_08030.
  dGTP => Deoxyguanosine. dGTP + H2O <=> Deoxyguanosine + Triphosphate (R01856, EC 3.1.5.1). Catalysed by dGTPase: K3U95_16465.
  GTP => GMP. GTP + H2O <=> GMP + Diphosphate (R00426, EC 3.6.1.9). Catalysed by nucleoside triphosphate diphosphatase: K3U95_22565.
  GTP => Guanosine 3'-diphosphate 5'-triphosphate. ATP + GTP <=> AMP + Guanosine 3'-diphosphate 5'-triphosphate (R00429, EC 2.7.6.5). Catalysed by GTP diphosphokinase / guanosine-3',5'-bis(diphosphate) 3'-diphosphatase: K3U95_11110.
  Guanosine 3'-diphosphate 5'-triphosphate <=> Guanosine 3',5'-bis(diphosphate). Guanosine 3'-diphosphate 5'-triphosphate + H2O <=> Guanosine 3',5'-bis(diphosphate) + Orthophosphate (R03409, EC 3.6.1.11, 3.6.1.40). Catalysed by exopolyphosphatase / guanosine-5'-triphosphate,3'-diphosphate pyrophosphatase: K3U95_22515, K3U95_03855, K3U95_04760.
  Guanosine 3',5'-bis(diphosphate) <=> GDP. Guanosine 3',5'-bis(diphosphate) + H2O <=> GDP + Diphosphate (R00336, EC 3.1.7.2). Catalysed by GTP diphosphokinase / guanosine-3',5'-bis(diphosphate) 3'-diphosphatase: K3U95_11110.
  GTP => 3',5'-Cyclic GMP. GTP <=> 3',5'-Cyclic GMP + Diphosphate (R00434, EC 4.6.1.1). Catalysed by adenylate cyclase: K3U95_09150, K3U95_12515, K3U95_16265, K3U95_26280, K3U95_08150.
  IDP <=> ITP. ATP + IDP <=> ADP + ITP (R00722, EC 2.7.4.6). Catalysed by nucleoside-diphosphate kinase: ndk.
  ITP => IMP. ITP + H2O <=> IMP + Diphosphate (R00720, EC 3.6.1.66). Catalysed by XTP/dITP diphosphohydrolase: rdgB; nucleoside triphosphate diphosphatase: K3U95_22565.
  XTP => Xanthosine 5'-phosphate. XTP + H2O <=> Xanthosine 5'-phosphate + Diphosphate (R02720, EC 3.6.1.66). Catalysed by XTP/dITP diphosphohydrolase: rdgB.
  dIDP <=> dITP. ATP + dIDP <=> ADP + dITP (R03530, EC 2.7.4.6). Catalysed by nucleoside-diphosphate kinase: ndk.
  dITP => 2'-Deoxyinosine 5'-phosphate. dITP + H2O <=> 2'-Deoxyinosine 5'-phosphate + Diphosphate (R03531, EC 3.6.1.66). Catalysed by XTP/dITP diphosphohydrolase: rdgB.
  Sulfate => Adenylyl sulfate. ATP + Sulfate <=> Diphosphate + Adenylyl sulfate (R00529, EC 2.7.7.4). Catalysed by bifunctional enzyme CysN/CysC: cysC (K3U95_03090), cysN (K3U95_08385); sulfate adenylyltransferase subunit 2: cysD (K3U95_03095), cysD (K3U95_08380).
  Adenylyl sulfate => 3'-Phosphoadenylyl sulfate. ATP + Adenylyl sulfate <=> ADP + 3'-Phosphoadenylyl sulfate (R00509, EC 2.7.1.25). Catalysed by bifunctional enzyme CysN/CysC: cysC, cysN.
  Adenylyl sulfate => P1,P4-Bis(5'-adenosyl)tetraphosphate. Adenylyl sulfate + ATP <=> Sulfate + P1,P4-Bis(5'-adenosyl)tetraphosphate (R01618, EC 2.7.7.53). Catalysed by ATP adenylyltransferase: K3U95_10935.

Modules complete in this genome:
  De novo purine biosynthesis, PRPP + glutamine => IMP (M00048)
  Adenine ribonucleotide biosynthesis, IMP => ADP,ATP (M00049)
  Guanine ribonucleotide biosynthesis, IMP => GDP,GTP (M00050)
  Deoxyribonucleotide biosynthesis, ADP/GDP/CDP/UDP => dATP/dGTP/dCTP/dUTP (M00053)
  PRPP biosynthesis, ribose-5P => PRPP (M00005)
  Adenine ribonucleotide degradation, AMP => Urate (M00958)
